Desulforamulus ferrireducens GSS09
==================================

Carbohydrate-active enzymes of this genome, by CAZy family (locus or protein name [GenBank protein]).
Taxonomy ID: 1833852
Lineage: cellular organisms; Bacteria; Bacillati; Bacillota; Clostridia; Eubacteriales; Peptococcaceae; Desulforamulus
Glycoside Hydrolases (GH) in 12 proteins; GlycosylTransferases (GT) in 41 proteins; Carbohydrate Esterases (CE) in 6 proteins; Carbohydrate-Binding Modules (CBM) in 14 proteins

GH18
  B0537_04215 [AQS60494.1]
  B0537_03700 [AQS58269.1]
  B0537_11570 [AQS59661.1]
  B0537_00930 [AQS57794.1]
GH23
  B0537_13060 [AQS60617.1]
  B0537_07475 [AQS58938.1]
GH26
  B0537_15285 [AQS60643.1]
GH57
  B0537_12060 [AQS59745.1]
GH77
  B0537_07165 [AQS58884.1]
GHnc
  B0537_07715 [AQS58979.1]
GT1
  B0537_04700 [AQS58446.1]
GT2
  B0537_12835 [AQS60611.1]
  B0537_06815 [AQS58818.1]
  B0537_06775 [AQS58811.1]
  B0537_05135 [AQS60510.1]
  B0537_09395 [AQS59279.1]
  B0537_06840 [AQS58823.1]
  B0537_12825 [AQS59885.1]
  B0537_06825 [AQS58820.1]
  B0537_06835 [AQS58822.1]
  B0537_12830 [AQS60610.1]
  B0537_06820 [AQS58819.1]
  B0537_00365 [AQS57715.1]
GT4
  B0537_06830 [AQS58821.1]
  B0537_12110 [AQS60601.1]
  B0537_06755 [AQS58807.1]
  B0537_11055 [AQS59570.1]
  B0537_12050 [AQS59743.1]
  B0537_15555 [AQS60356.1]
  B0537_15495 [AQS60346.1]
  B0537_08800 [AQS59168.1]
GT4+GT2
  B0537_06760 [AQS58808.1]
GT5
  B0537_07155 [AQS58882.1]
GT26
  B0537_15455 [AQS60341.1]
GT27
  B0537_03535 (fragment) [AQS58239.1]
  B0537_14185 [AQS60123.1]
GT28
  B0537_09745 [AQS59347.1]
  B0537_03795 [AQS58287.1]
GT35
  B0537_06520 [AQS58766.1]
  B0537_03140 [AQS58175.1]
GT51
  B0537_10520 [AQS59483.1]
  B0537_08815 [AQS59171.1]
  B0537_07755 [AQS58985.1]
GT74
  B0537_06640 [AQS58786.1]
GT119
  B0537_03790 [AQS58286.1]
  B0537_13240 [AQS59956.1]
  B0537_08170 [AQS59058.1]
GTnc
  B0537_06745 [AQS58805.1]
GTnc+GT2
  B0537_12820 [AQS59884.1]
CE4
  B0537_07550 [AQS58951.1]
  B0537_03685 [AQS58266.1]
  B0537_15165 [AQS60640.1]
  B0537_09730 [AQS59344.1]
  B0537_09645 [AQS59328.1]
CE14
  B0537_12055 [AQS59744.1]
CBM34+GH13
  B0537_07160 [AQS58883.1]
CBM48+GH13
  B0537_07140 [AQS58879.1]
CBM50
  B0537_03975 [AQS58321.1]
  B0537_14005 [AQS60089.1]
  B0537_06870 [AQS58828.1]
  B0537_10530 [AQS59484.1]
  B0537_11560 [AQS59659.1]
  B0537_04745 [AQS58451.1]
  B0537_00445 [AQS57730.1]
  B0537_01225 [AQS57847.1]
  B0537_01170 [AQS57837.1]
CBM50+CBM50
  B0537_14065 [AQS60099.1]
  B0537_15770 [AQS60398.1]
CBMnc
  B0537_12115 [AQS59755.1]